# Cyanoamino acid metabolism - Mycoplasmoides gallisepticum CA06_2006.052-5-2P
KEGG pathway mgac00460
Organism: Mycoplasmoides gallisepticum CA06_2006.052-5-2P (Prokaryotes > Bacteria > Mycoplasmatota > Mycoplasmoides)
Projected from a reference pathway through KEGG orthologs, so not all of it need apply to this organism.
Class: Metabolism > Metabolism of other amino acids

## Reactions
L-Aspartate => L-Asparagine. ATP + L-Aspartate + Ammonia <=> AMP + Diphosphate + L-Asparagine (R00483, EC 6.3.1.1). Catalysed by aspartate--ammonia ligase: asnA (HFMG06CAA_4893).
Glycine <=> L-Serine. 5,10-Methylenetetrahydrofolate + Glycine + H2O <=> Tetrahydrofolate + L-Serine (R00945, EC 2.1.2.1). Catalysed by glycine hydroxymethyltransferase: glyA (HFMG06CAA_2170).

## Compounds on the reference map, across all species
Ammonia; Glycine; L-Aspartate; L-Serine; L-Phenylalanine; L-Tyrosine; L-Cysteine; L-Asparagine; L-Valine; Glutamate; L-Isoleucine; Formamide; Mandelonitrile; Prunasin; Hydrogen cyanide; Alanine; Linamarin; 3-Cyano-L-alanine; Acetone cyanohydrin; N-Hydroxy-L-tyrosine; (E)-2-Methylpropanal oxime; (S)-4-Hydroxymandelonitrile; (E)-4-Hydroxyphenylacetaldoxime; Dhurrin; 3-Aminopropiononitrile; gamma-Glutamyl-beta-cyanoalanine; alpha-Aminopropiononitrile; gamma-Amino-gamma-cyanobutanoate; gamma-Glutamyl-beta-aminopropiononitrile; Amygdalin; Lotaustralin; N,N-Dihydroxy-L-tyrosine; Phenylacetonitrile; (Z)-Phenylacetaldehyde oxime; (2R)-2-Hydroxy-2-methylbutanenitrile; (E)-2-Methylbutanal oxime; N-Hydroxy-L-phenylalanine; (E)-Phenylacetaldoxime; N,N-Dihydroxy-L-phenylalanine; N-Hydroxy-L-isoleucine; N,N-Dihydroxy-L-isoleucine; (Z)-2-Methylbutanal oxime; N-Hydroxy-L-valine; N,N-Dihydroxy-L-valine; (Z)-2-Methylpropanal oxime

## Related pathways
Glycine, serine and threonine metabolism; Cysteine and methionine metabolism; Selenocompound metabolism; Glutathione metabolism
